Peptidoglycan biosynthesis - Marinimicrobium sp. C6131
KEGG pathway mke00550
Organism: Marinimicrobium sp. C6131 (Prokaryotes > Bacteria > other Gammaproteobacteria > Marinimicrobium)
Projected from a reference pathway through KEGG orthologs, so not all of it need apply to this organism.
Class: Metabolism > Glycan biosynthesis and metabolism

Peptidoglycan is a macromolecule made of long aminosugar strands cross-linked by short peptides. It forms the cell wall in bacteria surrounding the cytoplasmic membrane. The glycan strands are typically comprised of repeating N-acetylglucosamine (GlcNAc) and N-acetylmuramic acid (MurNAc) disaccharides. Each MurNAc is linked to a peptide of three to five amino acid residues. Disaccharide subunits are first assembled on the cytoplasmic side of the bacterial membrane on a polyisoprenoid anchor (lipid I and II). Polymerization of disaccharide subunits by transglycosylases and cross-linking of glycan strands by transpeptidases occur on the other side of the membrane. Bacterial cell wall biosynthesis inhibitors form a major class of antibiotics.

Reactions:
UDP-N-acetyl-alpha-D-glucosamine => UDP-N-acetyl-3-(1-carboxyvinyl)-D-glucosamine. Phosphoenolpyruvate + UDP-N-acetyl-alpha-D-glucosamine <=> UDP-N-acetyl-3-(1-carboxyvinyl)-D-glucosamine + Orthophosphate (R00660, EC 2.5.1.7). Catalysed by UDP-N-acetylglucosamine 1-carboxyvinyltransferase: murA (OOT55_01885).
UDP-N-acetyl-3-(1-carboxyvinyl)-D-glucosamine => UDP-N-acetylmuramate. UDP-N-acetylmuramate + NAD+ <=> UDP-N-acetyl-3-(1-carboxyvinyl)-D-glucosamine + NADH + H+ (R03191, EC 1.3.1.98). Catalysed by UDP-N-acetylmuramate dehydrogenase: murB (OOT55_05750).
UDP-N-acetylmuramate => UDP-N-acetylmuramoyl-L-alanine. ATP + UDP-N-acetylmuramate + L-Alanine <=> ADP + Orthophosphate + UDP-N-acetylmuramoyl-L-alanine (R03193, EC 6.3.2.8). Catalysed by UDP-N-acetylmuramate--alanine ligase: murC (OOT55_08520).
UDP-N-acetylmuramoyl-L-alanine => UDP-N-acetylmuramoyl-L-alanyl-D-glutamate. ATP + UDP-N-acetylmuramoyl-L-alanine + D-Glutamate <=> ADP + Orthophosphate + UDP-N-acetylmuramoyl-L-alanyl-D-glutamate (R02783, EC 6.3.2.9). Catalysed by UDP-N-acetylmuramoylalanine--D-glutamate ligase: murD (OOT55_08535).
UDP-N-acetylmuramoyl-L-alanyl-gamma-D-glutamyl-L-lysine + D-Alanyl-D-alanine => UDPMurNAc(oyl-L-Ala-D-gamma-Glu-L-Lys-D-Ala-D-Ala). ATP + UDP-N-acetylmuramoyl-L-alanyl-gamma-D-glutamyl-L-lysine + D-Alanyl-D-alanine <=> ADP + Orthophosphate + UDPMurNAc(oyl-L-Ala-D-gamma-Glu-L-Lys-D-Ala-D-Ala) (R04573, EC 6.3.2.10). Catalysed by UDP-N-acetylmuramoyl-tripeptide--D-alanyl-D-alanine ligase: OOT55_08545.
UDPMurNAc(oyl-L-Ala-D-gamma-Glu-L-Lys-D-Ala-D-Ala) + di-trans,poly-cis-Undecaprenyl phosphate => MurAc(oyl-L-Ala-D-gamma-Glu-L-Lys-D-Ala-D-Ala)-diphospho-undecaprenol. UDPMurNAc(oyl-L-Ala-D-gamma-Glu-L-Lys-D-Ala-D-Ala) + di-trans,poly-cis-Undecaprenyl phosphate <=> UMP + MurAc(oyl-L-Ala-D-gamma-Glu-L-Lys-D-Ala-D-Ala)-diphospho-undecaprenol (R05629, EC 2.7.8.13). Catalysed by phospho-N-acetylmuramoyl-pentapeptide-transferase: mraY (OOT55_08540).
MurAc(oyl-L-Ala-D-gamma-Glu-L-Lys-D-Ala-D-Ala)-diphospho-undecaprenol => Undecaprenyl-diphospho-N-acetylmuramoyl-(N-acetylglucosamine)-L-alanyl-gamma-D-glutamyl-L-lysyl-D-alanyl-D-alanine. MurAc(oyl-L-Ala-D-gamma-Glu-L-Lys-D-Ala-D-Ala)-diphospho-undecaprenol + UDP-N-acetyl-alpha-D-glucosamine <=> Undecaprenyl-diphospho-N-acetylmuramoyl-(N-acetylglucosamine)-L-alanyl-gamma-D-glutamyl-L-lysyl-D-alanyl-D-alanine + UDP (R05662, EC 2.4.1.227). Catalysed by UDP-N-acetylglucosamine--N-acetylmuramyl-(pentapeptide) pyrophosphoryl-undecaprenol N-acetylglucosamine transferase: murG (OOT55_08525).
UDP-N-acetylmuramoyl-L-alanyl-D-glutamate => UDP-N-acetylmuramoyl-L-alanyl-gamma-D-glutamyl-meso-2,6-diaminopimelate. ATP + UDP-N-acetylmuramoyl-L-alanyl-D-glutamate + meso-2,6-Diaminoheptanedioate <=> ADP + Orthophosphate + UDP-N-acetylmuramoyl-L-alanyl-gamma-D-glutamyl-meso-2,6-diaminopimelate (R02788, EC 6.3.2.13). Catalysed by UDP-N-acetylmuramoyl-L-alanyl-D-glutamate--2,6-diaminopimelate ligase: OOT55_08550.
UDP-N-acetylmuramoyl-L-alanyl-gamma-D-glutamyl-meso-2,6-diaminopimelate + D-Alanyl-D-alanine => UDP-N-acetylmuramoyl-L-alanyl-D-glutamyl-6-carboxy-L-lysyl-D-alanyl-D-alanine. ATP + UDP-N-acetylmuramoyl-L-alanyl-gamma-D-glutamyl-meso-2,6-diaminopimelate + D-Alanyl-D-alanine <=> ADP + Orthophosphate + UDP-N-acetylmuramoyl-L-alanyl-D-glutamyl-6-carboxy-L-lysyl-D-alanyl-D-alanine (R04617, EC 6.3.2.10). Catalysed by UDP-N-acetylmuramoyl-tripeptide--D-alanyl-D-alanine ligase: OOT55_08545.
UDP-N-acetylmuramoyl-L-alanyl-D-glutamyl-6-carboxy-L-lysyl-D-alanyl-D-alanine + di-trans,poly-cis-Undecaprenyl phosphate => Undecaprenyl-diphospho-N-acetylmuramoyl-L-alanyl-D-glutamyl-meso-2,6-diaminopimeloyl-D-alanyl-D-alanine. UDP-N-acetylmuramoyl-L-alanyl-D-glutamyl-6-carboxy-L-lysyl-D-alanyl-D-alanine + di-trans,poly-cis-Undecaprenyl phosphate <=> UMP + Undecaprenyl-diphospho-N-acetylmuramoyl-L-alanyl-D-glutamyl-meso-2,6-diaminopimeloyl-D-alanyl-D-alanine (R05630, EC 2.7.8.13). Catalysed by phospho-N-acetylmuramoyl-pentapeptide-transferase: mraY.
Undecaprenyl-diphospho-N-acetylmuramoyl-L-alanyl-D-glutamyl-meso-2,6-diaminopimeloyl-D-alanyl-D-alanine => Undecaprenyl-diphospho-N-acetylmuramoyl-(N-acetylglucosamine)-L-alanyl-D-glutamyl-meso-2,6-diaminopimeloyl-D-alanyl-D-alanine. Undecaprenyl-diphospho-N-acetylmuramoyl-L-alanyl-D-glutamyl-meso-2,6-diaminopimeloyl-D-alanyl-D-alanine + UDP-N-acetyl-alpha-D-glucosamine <=> Undecaprenyl-diphospho-N-acetylmuramoyl-(N-acetylglucosamine)-L-alanyl-D-glutamyl-meso-2,6-diaminopimeloyl-D-alanyl-D-alanine + UDP (R05032, EC 2.4.1.227). Catalysed by UDP-N-acetylglucosamine--N-acetylmuramyl-(pentapeptide) pyrophosphoryl-undecaprenol N-acetylglucosamine transferase: murG.
UDP-N-acetyl-3-(1-carboxyvinyl)-D-glucosamine => UDP-N-acetylmuramate. UDP-N-acetylmuramate + NADP+ <=> UDP-N-acetyl-3-(1-carboxyvinyl)-D-glucosamine + NADPH + H+ (R03192, EC 1.3.1.98). Catalysed by UDP-N-acetylmuramate dehydrogenase: murB.
D-Alanine <=> D-Alanyl-D-alanine. ATP + 2 D-Alanine <=> ADP + Orthophosphate + D-Alanyl-D-alanine (R01150, EC 6.3.2.4). Catalysed by D-alanine-D-alanine ligase: OOT55_08515.
trans,trans-Farnesyl diphosphate => di-trans,poly-cis-Undecaprenyl diphosphate. trans,trans-Farnesyl diphosphate + 8 Isopentenyl diphosphate <=> di-trans,poly-cis-Undecaprenyl diphosphate + 8 Diphosphate (R06447, EC 2.5.1.31). Catalysed by undecaprenyl diphosphate synthase: uppS (OOT55_07300).
di-trans,poly-cis-Undecaprenyl diphosphate => di-trans,poly-cis-Undecaprenyl phosphate. di-trans,poly-cis-Undecaprenyl diphosphate + H2O <=> di-trans,poly-cis-Undecaprenyl phosphate + Orthophosphate (R05627, EC 3.6.1.27). Catalysed by undecaprenyl-diphosphatase: OOT55_02900; undecaprenyl-diphosphatase: OOT55_07410.

Other genes on the map:
OOT55_11435: penicillin-binding protein 1A [K05366; EC 2.4.99.28, 3.4.16.4]
mrcB (OOT55_09070): penicillin-binding protein 1B [K05365; EC 2.4.99.28, 3.4.16.4]
pbpC (OOT55_16170): penicillin-binding protein 1C [K05367; EC 2.4.99.28]
ftsW (OOT55_08530): putative lipid II flippase FtsW [K03588; EC 2.4.99.28]
rodA (OOT55_09580): rod shape-determining protein RodA [K05837; EC 2.4.99.28]
mrdA (OOT55_09585): penicillin-binding protein 2 [K05515; EC 3.4.16.4]
OOT55_08555: penicillin-binding transpeptidase domain-containing protein [K03587; EC 3.4.16.4]
OOT55_09565: D-alanyl-D-alanine carboxypeptidase [K07258; EC 3.4.16.4]

Compounds on the reference map, across all species:
UDP-N-acetyl-alpha-D-glucosamine; D-Alanine; trans,trans-Farnesyl diphosphate; UDP-N-acetylmuramoyl-L-alanyl-D-glutamate; D-Alanyl-D-alanine; UDP-N-acetylmuramate; UDP-N-acetylmuramoyl-L-alanine; di-trans,poly-cis-Undecaprenyl diphosphate; UDP-N-acetyl-3-(1-carboxyvinyl)-D-glucosamine; UDPMurNAc(oyl-L-Ala-D-gamma-Glu-L-Lys-D-Ala-D-Ala); MurAc(oyl-L-Ala-D-gamma-Glu-L-Lys-D-Ala-D-Ala)-diphospho-undecaprenol; UDP-N-acetylmuramoyl-L-alanyl-gamma-D-glutamyl-meso-2,6-diaminopimelate; UDP-N-acetylmuramoyl-L-alanyl-D-glutamyl-6-carboxy-L-lysyl-D-alanyl-D-alanine; UDP-N-acetylmuramoyl-L-alanyl-gamma-D-glutamyl-L-lysine; Undecaprenyl-diphospho-N-acetylmuramoyl-(N-acetylglucosamine)-L-alanyl-gamma-D-glutamyl-L-lysyl-D-alanyl-D-alanine; Undecaprenyl-diphospho-N-acetylmuramoyl-(N-acetylglucosamine)-L-alanyl-D-isoglutaminyl-L-lysyl-D-alanyl-D-alanine; Undecaprenyl-diphospho-N-acetylmuramoyl-(N-acetylglucosamine)-L-alanyl-D-isoglutaminyl-L-lysyl-(glycyl)5-D-alanyl-D-alanine; Crosslinked peptidoglycan; Undecaprenyl-diphospho-N-acetylmuramoyl-L-alanyl-D-glutamyl-meso-2,6-diaminopimeloyl-D-alanyl-D-alanine; Undecaprenyl-diphospho-N-acetylmuramoyl-(N-acetylglucosamine)-L-alanyl-D-glutamyl-meso-2,6-diaminopimeloyl-D-alanyl-D-alanine; Undecaprenyl-diphospho-N-acetylmuramoyl-(N-acetylglucosamine)-L-alanyl-D-isoglutaminyl-L-lysyl-(glycyl)-D-alanyl-D-alanine; Undecaprenyl-diphospho-N-acetylmuramoyl-(N-acetylglucosamine)-L-alanyl-D-isoglutaminyl-L-lysyl-(glycyl)3-D-alanyl-D-alanine; Undecaprenyl-diphospho-N-acetylmuramoyl-(N-acetylglucosamine)-L-alanyl-gamma-D-glutamyl-L-lysyl-(L-alanyl-L-alanyl)-D-alanyl-D-alanine; Undecaprenyl-diphospho-N-acetylmuramoyl-(N-acetylglucosamine)-L-alanyl-gamma-D-glutamyl-L-lysyl-(L-alanyl)-D-alanyl-D-alanine; di-trans,poly-cis-Undecaprenyl phosphate; di-trans,poly-cis-Undecaprenol; UDP-N-acetyl-alpha-D-muramoyl-L-alanyl-L-glutamate

Related pathways:
D-Amino acid metabolism; Amino sugar and nucleotide sugar metabolism; Terpenoid backbone biosynthesis
